Arachidonic acid metabolism - Scedosporium apiospermum
KEGG pathway sapo00590
Organism: Scedosporium apiospermum (Eukaryotes > Fungi > Ascomycetes > Sordariomycetes)
Genes are placed on KEGG's reference pathway by orthology. The organism may not use every step.
Class: Metabolism > Lipid metabolism

[Reactions]
* Phosphatidylcholine <=> Arachidonate. Phosphatidylcholine + H2O <=> 1-Acyl-sn-glycero-3-phosphocholine + Arachidonate (R01317, EC 3.1.1.4). Catalysed by TAG lipase / steryl ester hydrolase / phospholipase A2 / LPA acyltransferase: SAPIO_CDS4382.
* Prostaglandin F2alpha => 15-Keto-prostaglandin F2alpha. Prostaglandin F2alpha + NAD+ <=> 15-Keto-prostaglandin F2alpha + NADH + H+ (R02683, EC 1.1.1.141). Catalysed by 15-hydroxyprostaglandin dehydrogenase (NAD): SAPIO_CDS5691.
* Prostaglandin E2 => (5Z,13E)-11alpha-Hydroxy-9,15-dioxoprost-5,13-dienoate. Prostaglandin E2 + NAD+ <=> (5Z,13E)-11alpha-Hydroxy-9,15-dioxoprost-5,13-dienoate + NADH + H+ (R02580, EC 1.1.1.141). Catalysed by 15-hydroxyprostaglandin dehydrogenase (NAD): SAPIO_CDS5691.
* Prostaglandin E2 => Prostaglandin F2alpha. Prostaglandin F2alpha + NADP+ <=> Prostaglandin E2 + NADPH + H+ (R02581, EC 1.1.1.184, 1.1.1.189). Catalysed by carbonyl reductase 1: SAPIO_CDS1598.
* Leukotriene A4 => Leukotriene B4. Leukotriene A4 + H2O <=> Leukotriene B4 (R03057, EC 3.3.2.6). Catalysed by leukotriene-A4 hydrolase: SAPIO_CDS8593.
